Lipoprotein biosynthesis (N-acyl transfer) in Gimesia chilikensis

Class: Protein modification. Proteins placed by automatic annotation (unreviewed entries).

Member: apolipoprotein N-acyltransferase (EC 2.3.1.269). Genes: lnt (HG66A1_63580, A0A517PYS2)
  N-terminal S-1,2-diacyl-sn-glyceryl-L-cysteinyl-[lipoprotein] + a glycerophospholipid = N-acyl-S-1,2-diacyl-sn-glyceryl-L-cysteinyl-[lipoprotein] + a 2-acyl-sn-glycero-3-phospholipid + H(+) [RHEA:48228]
